# RNA polymerase - Brucella sp. 2002734562
KEGG pathway bru03020
Organism: Brucella sp. 2002734562 (Prokaryotes > Bacteria > Alphaproteobacteria > Brucella)
Projected from a reference pathway through KEGG orthologs, so not all of it need apply to this organism.
Class: Genetic Information Processing > Transcription

Genes:
  BFS01_06010: DNA-directed RNA polymerase subunit beta [K03043; EC 2.7.7.6]
  BFS01_06005: DNA-directed RNA polymerase subunit beta' [K03046; EC 2.7.7.6]
  BFS01_05850: DNA-directed RNA polymerase subunit alpha [K03040; EC 2.7.7.6]
  BFS01_03195: DNA-directed RNA polymerase subunit omega [K03060; EC 2.7.7.6]
